One subsystem of AGORA2 Clostridioides difficile ERR1204032, a genome-scale metabolic model of Clostridioides difficile ERR1204032, version 2.01: 15 reactions and 11 genes.

1. L-aspartate oxidase, EC 1.4.3.16
   L-aspartate + Water + O2 → Hydrogen peroxide + Ammonium + Oxaloacetate  (cytosol)
   Genes: ERR1204032.contigs.RAST.CDS.3352
   MetaNetX MNXR81763

2. L-aspartate oxidase, EC 1.4.3.16
   L-aspartate + Fumarate → proton + Iminoaspartate + Succinate  (cytosol)

3. quinolinate synthase, EC 4.1.99.-
   Dihydroxyacetone phosphate + Iminoaspartate → 2 Water + hydrogenphosphate + quinolinate(2-)  (cytosol)
   Genes: ERR1204032.contigs.RAST.CDS.3353
   MetaNetX MNXR84092

4. Nicotinate-Nucleotide Diphosphorylase (Carboxylating), EC 2.4.2.19
   2 proton + 5-Phospho-alpha-D-ribose 1-diphosphate + quinolinate(2-) → Carbon dioxide + Nicotinate D-ribonucleotide + Diphosphate  (cytosol)
   Genes: ERR1204032.contigs.RAST.CDS.3351
   Rhea 12736; KEGG R03348; MetaNetX MNXR101980

5. Nicotinate-Nucleotide Adenylyltransferase, EC 2.7.7.1, 2.7.7.18
   ATP + proton + Nicotinate D-ribonucleotide → Deamino-NAD+ + Diphosphate  (cytosol)
   Genes: ERR1204032.contigs.RAST.CDS.3515
   Rhea 22863; KEGG R03005; MetaNetX MNXR101978

6. NAD synthase (nh3), EC 6.3.1.5, 6.3.5.1
   ATP + Deamino-NAD+ + Ammonium → AMP + proton + Nicotinamide adenine dinucleotide + Diphosphate  (cytosol)
   Genes: ERR1204032.contigs.RAST.CDS.2691
   Rhea 21191; KEGG R00189; MetaNetX MNXR101897

7. Nicotinate-nucleotide dimethylbenzimidazole phosphoribosyltransferase, EC 2.4.2.21
   5,6-Dimethylbenzimidazole + Nicotinate D-ribonucleotide → N1-(5-Phospho-alpha-D-ribosyl)-5,6-dimethylbenzimidazole + proton + Nicotinate  (cytosol)
   Genes: ERR1204032.contigs.RAST.CDS.1318
   MetaNetX MNXR3837

8. NAPRTase, EC 2.4.2.11
   proton + Nicotinate + 5-Phospho-alpha-D-ribose 1-diphosphate → Nicotinate D-ribonucleotide + Diphosphate  (cytosol)
   Genes: ERR1204032.contigs.RAST.CDS.1210
   MetaNetX MNXR101910

9. Nicotinate D-Ribonucleotide Phosphohydrolase, EC 3.1.3.-, 3.1.3.5
   Water + Nicotinate D-ribonucleotide → Nicotinate D-ribonucleoside + hydrogenphosphate  (cytosol)
   Genes: ERR1204032.contigs.RAST.CDS.3528
   Rhea 30938; KEGG R03346; MetaNetX MNXR102027

10. nucleotide phosphatase, EC 2.4.2.1
   proton + Nicotinate + alpha-D-Ribose 1-phosphate ⇌ Nicotinate D-ribonucleoside + hydrogenphosphate  (cytosol)
   Genes: ERR1204032.contigs.RAST.CDS.1800
   MetaNetX MNXR3856

11. L-aspartate oxidase, EC 1.4.3.16
   L-aspartate + O2 → Hydrogen peroxide + proton + Iminoaspartate  (cytosol)
   Genes: ERR1204032.contigs.RAST.CDS.3352
   MetaNetX MNXR81767

12. NAD Kinase, EC 2.7.1.23
   ATP + Nicotinamide adenine dinucleotide → ADP + proton + Nicotinamide adenine dinucleotide phosphate  (cytosol)
   Genes: ERR1204032.contigs.RAST.CDS.404
   Rhea 18632; KEGG R00104; MetaNetX MNXR101882

13. NAD kinase (dTTP), EC 2.7.1.23
   dTTP + Nicotinamide adenine dinucleotide → dTDP + proton + Nicotinamide adenine dinucleotide phosphate  (cytosol)
   Genes: ERR1204032.contigs.RAST.CDS.404
   MetaNetX MNXR94325

14. Purine-Nucleoside Phosphorylase, EC 2.4.2.-, 2.4.2.1
   hydrogenphosphate + N-Ribosylnicotinamide ⇌ proton + Nicotinamide + alpha-D-Ribose 1-phosphate  (cytosol)
   Genes: ERR1204032.contigs.RAST.CDS.1800
   KEGG R02294; MetaNetX MNXR103048

15. nicotinamidase, EC 3.5.1.19
   Water + Nicotinamide → Nicotinate + Ammonium  (cytosol)
   Genes: ERR1204032.contigs.RAST.CDS.2027
   MetaNetX MNXR83458

Subsystem: NAD metabolism